(R)-noradrenaline biosynthesis in Elachura formosa

Class: Catecholamine biosynthesis. Proteins placed by automatic annotation (unreviewed entries).

Sub-pathway: (R)-noradrenaline from dopamine
Step 1 of 1: dopamine beta-monooxygenase (EC 1.14.17.1). Genes: Dbh (ELAFOR_R05088, A0A851UFZ3)
  dopamine + 2 L-ascorbate + O2 = (R)-noradrenaline + 2 monodehydro-L-ascorbate radical + H2O [RHEA:19117]
